XMP biosynthesis via salvage pathway in Leisingera methylohalidivorans DSM 14336

Class: Purine metabolism. Proteins placed by automatic annotation (unreviewed entries).

Sub-pathway: XMP from xanthine
Step 1 of 1: xanthine phosphoribosyltransferase (EC 2.4.2.22); hypoxanthine phosphoribosyltransferase (EC 2.4.2.8). Genes: gpt (METH_08885, V9VPZ1)
  XMP + diphosphate = xanthine + 5-phospho-alpha-D-ribose 1-diphosphate [RHEA:10800]
  GMP + diphosphate = guanine + 5-phospho-alpha-D-ribose 1-diphosphate [RHEA:25424]
  IMP + diphosphate = hypoxanthine + 5-phospho-alpha-D-ribose 1-diphosphate [RHEA:17973]
